# RNA processing > RNA modification

Organism: Magnolia biondii
Source: MapMan bin assignment (PLAZA 5.0)

RNA processing > RNA modification > adenosine deamination (9):
MBI08_g10505_MAGBIO, MBI13_g08747_MAGBIO, MBI14_g08074_MAGBIO, MBI14_g20078_MAGBIO, MBI15_g36474_MAGBIO, MBI17_g21972_MAGBIO, MBI18_g01486_MAGBIO, MBI19_g15084_MAGBIO, MBI19_g45101_MAGBIO

RNA processing > RNA modification > histidine-tRNA maturation (2):
- MBI04_g33333_MAGBIO
- MBI05_g03455_MAGBIO

RNA processing > RNA modification > tRNA-derived fragment biogenesis (18):
- MBI07_g09537_MAGBIO
- MBI04_g45134_MAGBIO
- MBI01_g10022_MAGBIO
- MBI07_g29989_MAGBIO
- MBI07_g34149_MAGBIO
- MBI01_g26132_MAGBIO
- MBI01_g26133_MAGBIO
- MBI04_g35343_MAGBIO
- MBI01_g10021_MAGBIO
- MBI07_g00439_MAGBIO
- MBI05_g36699_MAGBIO
- MBI04_g43902_MAGBIO
- MBI04_g26649_MAGBIO
- MBI07_g00438_MAGBIO
- MBI07_g38308_MAGBIO
- MBI05_g36698_MAGBIO
- MBI05_g29543_MAGBIO
- MBI05_g34369_MAGBIO

RNA processing > RNA modification > N6-threonylcarbamoylation (9):
MBI01_g10303_MAGBIO, MBI02_g02992_MAGBIO, MBI02_g08255_MAGBIO, MBI04_g44162_MAGBIO, MBI07_g19316_MAGBIO, MBI07_g24774_MAGBIO, MBI11_g23476_MAGBIO, MBI14_g24284_MAGBIO, MBI15_g39353_MAGBIO

RNA processing > RNA modification > pseudouridylation (11):
MBI03_g18680_MAGBIO, MBI05_g00396_MAGBIO, MBI05_g12852_MAGBIO, MBI11_g10322_MAGBIO, MBI11_g13060_MAGBIO, MBI13_g31554_MAGBIO, MBI13_g31574_MAGBIO, MBI14_g40667_MAGBIO, MBI15_g36475_MAGBIO, MBI17_g14568_MAGBIO, MBI18_g31673_MAGBIO

RNA processing > RNA modification > dihydrouridylation (3):
- MBI02_g05667_MAGBIO
- MBI05_g26520_MAGBIO
- MBI16_g17836_MAGBIO

RNA processing > RNA modification > thiolation (5):
MBI02_g18168_MAGBIO MBI03_g18682_MAGBIO MBI04_g28569_MAGBIO MBI08_g35553_MAGBIO MBI16_g31719_MAGBIO

RNA processing > RNA modification > tRNA methylation (22):
MBI16_g37884_MAGBIO MBI17_g46501_MAGBIO MBI07_g41262_MAGBIO MBI01_g20396_MAGBIO MBI02_g27964_MAGBIO MBI09_g25164_MAGBIO MBI18_g28900_MAGBIO MBI14_g10146_MAGBIO MBI01_g16587_MAGBIO MBI05_g20783_MAGBIO MBI02_g25136_MAGBIO MBI18_g09625_MAGBIO MBI18_g38864_MAGBIO MBI05_g37052_MAGBIO MBI11_g07545_MAGBIO MBI15_g23252_MAGBIO MBI10_g13354_MAGBIO MBI06_g20970_MAGBIO MBI05_g22036_MAGBIO MBI05_g35450_MAGBIO MBI02_g34268_MAGBIO MBI02_g38751_MAGBIO

RNA processing > RNA modification > mRNA methylation (18):
- MBI05_g19272_MAGBIO
- MBI16_g00827_MAGBIO
- MBI03_g18683_MAGBIO
- MBI18_g35070_MAGBIO
- MBI13_g33571_MAGBIO
- MBI06_g04185_MAGBIO
- MBI18_g11534_MAGBIO
- MBI12_g03921_MAGBIO
- MBI05_g15348_MAGBIO
- MBI03_g28304_MAGBIO
- MBI17_g29027_MAGBIO
- MBI10_g32035_MAGBIO
- MBI05_g05142_MAGBIO
- MBI18_g09657_MAGBIO
- MBI17_g40130_MAGBIO
- MBI07_g10926_MAGBIO
- MBI06_g17209_MAGBIO
- MBI11_g31293_MAGBIO

RNA processing > RNA modification > acetylation (2):
MBI01_g28993_MAGBIO, MBI13_g04769_MAGBIO

Identifier: 16.5
Parent bin: RNA processing
Child terms with annotated genes: RNA processing > RNA modification > adenosine deamination (9); RNA processing > RNA modification > histidine-tRNA maturation (2); RNA processing > RNA modification > tRNA-derived fragment biogenesis (18); RNA processing > RNA modification > N6-threonylcarbamoylation (9); RNA processing > RNA modification > pseudouridylation (11); RNA processing > RNA modification > dihydrouridylation (3); RNA processing > RNA modification > thiolation (5); RNA processing > RNA modification > tRNA methylation (22); RNA processing > RNA modification > mRNA methylation (18); RNA processing > RNA modification > acetylation (2)
